Organism: Vaccinium macrocarpon
Source: MapMan bin assignment (PLAZA 5.0)

Subgroup 1 (1):
vmacro20574

Subgroup 2 (1):
vmacro18106

Light-responsive regulatory protein (3):
vmacro13080 vmacro18630 vmacro19520

MapMan bin: Photosynthesis > photophosphorylation > photosystem II > photosynthetic acclimation > acclimation factor activities
Identifier: 1.1.1.5.5
Parent bin: Photosynthesis > photophosphorylation > photosystem II > photosynthetic acclimation
Child terms with annotated genes: Photosynthesis > photophosphorylation > photosystem II > photosynthetic acclimation > acclimation factor activities > acclimation factor (MPH2) (1); Photosynthesis > photophosphorylation > photosystem II > photosynthetic acclimation > acclimation factor activities > acclimation factor (APE) (1); Photosynthesis > photophosphorylation > photosystem II > photosynthetic acclimation > acclimation factor activities > light-responsive regulatory protein (SEP) (3)
